Organism: Helianthus annuus
Source: MapMan bin assignment (PLAZA 5.0)

Genes assigned to this bin (3):
- HanXRQChr10g0291221
- HanXRQChr05g0136881
- HanXRQChr05g0136861

MapMan bin: Coenzyme metabolism > iron-sulfur cluster assembly machinery > mitochondrial ISC system > transfer phase > chaperone (HSCA)
Identifier: 7.11.2.2.5
Parent bin: Coenzyme metabolism > iron-sulfur cluster assembly machinery > mitochondrial ISC system > transfer phase
